MapMan bin: Protein translocation > nucleus > nucleocytoplasmic transport > cargo receptor activities > export karyopherin (XPO7)
Species: Eragrostis curvula
Database: MapMan bin assignment (PLAZA 5.0)
Identifier: 23.5.1.2.14
Parent bin: Protein translocation > nucleus > nucleocytoplasmic transport > cargo receptor activities

Genes assigned to this bin (2):
- EJB05_46631
- EJB05_53345
